One subsystem of AGORA2 Ruminococcaceae bacterium D16, a genome-scale metabolic model of Ruminococcaceae bacterium D16, version 2.01: 18 reactions and 3 genes.

reaction | equation | compartment | EC | gene rule | PMID
Hydrolysis of L-alanyl-L-aspartate | L-alanyl-L-aspartate + Water ⇌ L-alanine + L-aspartate | cytosol | 3.4.11.23 | 552398.3.peg.1762 or 552398.3.peg.2805 or 552398.3.peg.361 | -
Hydrolysis of L-alanyl-L-glutamine | L-alanyl-L-glutamine + Water ⇌ L-alanine + L-glutamine | cytosol | 3.4.11.23 | 552398.3.peg.1762 or 552398.3.peg.2805 or 552398.3.peg.361 | -
Hydrolysis of L-alanyl-L-glutamate | L-alanyl-L-glutamate + Water ⇌ L-alanine + L-glutamate | cytosol | 3.4.11.23 | 552398.3.peg.1762 or 552398.3.peg.2805 or 552398.3.peg.361 | -
Hydrolysis of L-alanylglycine | L-alanylglycine + Water ⇌ L-alanine + Glycine | cytosol | 3.4.11.23 | 552398.3.peg.1762 or 552398.3.peg.2805 or 552398.3.peg.361 | -
Hydrolysis of L-alanyl-L-histidine | L-alanyl-L-histidine + Water ⇌ L-alanine + L-histidine | cytosol | 3.4.11.23 | 552398.3.peg.1762 or 552398.3.peg.2805 or 552398.3.peg.361 | -
Hydrolysis of L-alanyl-L-leucine | L-alanyl-L-leucine + Water ⇌ L-alanine + L-leucine | cytosol | 3.4.11.23 | 552398.3.peg.1762 or 552398.3.peg.2805 or 552398.3.peg.361 | -
Hydrolysis of L-alanyl-L-threonine | L-alanyl-L-threonine + Water ⇌ L-alanine + L-threonine | cytosol | 3.4.11.23 | 552398.3.peg.1762 or 552398.3.peg.2805 or 552398.3.peg.361 | -
Hydrolysis of L-methionyl-L-alanine | Water + L-methionyl-L-alanine ⇌ L-alanine + L-methionine | cytosol | 3.4.11.23 | 552398.3.peg.1762 or 552398.3.peg.2805 or 552398.3.peg.361 | -
Hydrolysis of Glycyl-L-methionine | Glycyl-L-methionine + Water ⇌ Glycine + L-methionine | cytosol | 3.4.11.23 | 552398.3.peg.1762 or 552398.3.peg.2805 or 552398.3.peg.361 | -
Hydrolysis of Glycyl-L-asparagine | Glycyl-L-asparagine + Water ⇌ L-asparagine + Glycine | cytosol | 3.4.11.23 | 552398.3.peg.1762 or 552398.3.peg.2805 or 552398.3.peg.361 | -
Hydrolysis of Glycyl-L-aspartate | Glycyl-L-aspartate + Water ⇌ L-aspartate + Glycine | cytosol | 3.4.11.23 | 552398.3.peg.1762 or 552398.3.peg.2805 or 552398.3.peg.361 | -
Hydrolysis of Glycyl-L-glutamine | Glycyl-L-glutamine + Water ⇌ L-glutamine + Glycine | cytosol | 3.4.11.23 | 552398.3.peg.1762 or 552398.3.peg.2805 or 552398.3.peg.361 | -
Hydrolysis of Glycyl-L-glutamate | Glycyl-L-glutamate + Water ⇌ L-glutamate + Glycine | cytosol | 3.4.11.23 | 552398.3.peg.1762 or 552398.3.peg.2805 or 552398.3.peg.361 | -
Hydrolysis of Glycylleucine | Glycylleucine + Water ⇌ Glycine + L-leucine | cytosol | 3.4.11.2 | 552398.3.peg.1762 or 552398.3.peg.2805 or 552398.3.peg.361 | -
Hydrolysis of Glycylphenylalanine | Glycylphenylalanine + Water ⇌ Glycine + L-phenylalanine | cytosol | 3.4.11.2 | 552398.3.peg.1762 or 552398.3.peg.2805 or 552398.3.peg.361 | -
Hydrolysis of Prolylglycine | Glycylproline + Water ⇌ Glycine + L-proline | cytosol | 3.4.13.18 | 552398.3.peg.1762 or 552398.3.peg.2805 or 552398.3.peg.361 | -
Hydrolysis of Glycyl-L-tyrosine | Glycyl-L-tyrosine + Water ⇌ Glycine + L-tyrosine | cytosol | 3.4.11.23 | 552398.3.peg.1762 or 552398.3.peg.2805 or 552398.3.peg.361 | -
Gly-Cys aminopeptidase | Gly-Cys + Water → L-cysteine + Glycine | cytosol | - | 552398.3.peg.1762 or 552398.3.peg.2805 or 552398.3.peg.361 | -

Subsystem: Peptide metabolism